Galactose metabolism in Bacteroides acidifaciens

Class: Carbohydrate metabolism. Proteins placed by automatic annotation (unreviewed entries).

Member: UDP-glucose 4-epimerase (EC 5.1.3.2). Genes: galE (E5356_01785, A0A3L8AD43)
  UDP-alpha-D-glucose = UDP-alpha-D-galactose [RHEA:22168]
